One subsystem of EMBL GEMs Paenibacillus polymyxa SC2, a genome-scale metabolic model of Paenibacillus polymyxa SC2: 4 reactions and 2 genes.
The model file names no subsystems; reactions are grouped by the subsystem or pathway that their identifiers have in BiGG, VMH, KEGG or MetaCyc, so a group may be only a fragment of its pathway.

reaction | equation | compartment | EC | gene rule | PMID
Flavodoxin : nadp reductase | 2 Flavodoxin reduced + H+ + NADH + 2 NADP+ ⇌ 2 Flavodoxin semi oxidized + NAD+ + 2 NADPH | cytosol | - | - | -
Ferredoxin NADH linked hydrogenase | 3 H+ + NADH + Ferredoxin (reduced form 4:2) → 2 H2 + NAD+ + Ferredoxin (oxidized form 4:2) | cytosol | - | - | -
Rubredoxin oxidoreductase | NADH + 2 Rubredoxin oxidized → H+ + NAD+ + 2 Rubredoxin reduced | cytosol | - | WP_013369164.1 and WP_013373674.1 | -
Rubredoxin oxygen reductase | 4 H+ + O2 + 4 Rubredoxin reduced → 2 H2O + 4 Rubredoxin oxidized | cytosol | - | - | -

Genes: WP_013369164.1, WP_013373674.1

Subsystem: Energy Metabolism